MapMan bin: Enzyme classification > EC_2 transferases > EC_2.1 transferase transferring one-carbon group
Species: Acer truncatum
Database: MapMan bin assignment (PLAZA 5.0)
Identifier: 50.2.1
Parent bin: Enzyme classification > EC_2 transferases

Genes assigned to this bin (59):
Atru.chr9.1838 Atru.chr3.691 Atru.chr3.685 Atru.chr3.641 Atru.chr6.1659 Atru.chr13.1574 Atru.chr5.784_Atru.chr5.785 Atru.chr6.3032 Atru.chr6.1838 Atru.chr5.1491 Atru.chr3.689 Atru.chr3.683 Atru.chr5.779 Atru.chr12.230 Atru.chr6.3020 Atru.chr6.2852 Atru.chr11.884 Atru.chr9.1218 Atru.chr5.783 Atru.chr3.637 Atru.chr5.781_Atru.chr5.782 Atru.chr12.662 Atru.chr6.3024 Atru.chr6.3025 Atru.chr12.231
Atru.chr9.1839 Atru.chr8.531 Atru.chr6.3031 Atru.chr6.3030 Atru.chr3.687 Atru.chr5.3468 Atru.chr6.2854 Atru.chr6.2694 Atru.chr9.1841 Atru.chr11.879 Atru.chr12.1411 Atru.chr6.2853 Atru.chr6.2849 Atru.chr12.227 Atru.chr12.229 Atru.chr10.1772 Atru.chr8.1800 Atru.chr3.635 Atru.chr3.643 Atru.chr6.3026 Atru.chr3.645 Atru.chr3.636 Atru.chr1.1821 Atru.chr6.3028 Atru.chr3.854
Atru.chr6.1839 Atru.chr8.1801 Atru.chr5.1251 Atru.chr13.803 Atru.chr1.3555 Atru.chr2.1451 Atru.chr6.3021 Atru.chr12.167 Atru.chr3.639
